MapMan bin: Protein biosynthesis > translation initiation > mRNA loading > eIF4F mRNA unwinding complex > component eIF4E
Species: Helianthus annuus
Database: MapMan bin assignment (PLAZA 5.0)
Identifier: 17.4.2.3.1
Parent bin: Protein biosynthesis > translation initiation > mRNA loading > eIF4F mRNA unwinding complex

Genes assigned to this bin (3):
- HanXRQChr04g0116341
- HanXRQChr16g0526071
- HanXRQChr17g0564901
